GDP-L-fucose biosynthesis via de novo pathway in Chryseobacterium luteum

Class: Nucleotide-sugar biosynthesis. Proteins placed by automatic annotation (unreviewed entries).

Sub-pathway: GDP-L-fucose from GDP-alpha-D-mannose
Step 2 of 2: GDP-L-fucose synthase (EC 1.1.1.271). Genes: fcl (IX38_11240, A0A085ZHP5)
  GDP-beta-L-fucose + NADP(+) = GDP-4-dehydro-alpha-D-rhamnose + NADPH + H(+) [RHEA:18885]
